mRNA surveillance pathway - Osmia bicornis bicornis (red mason bee)
KEGG pathway obb03015
Organism: Osmia bicornis bicornis (red mason bee) (Eukaryotes > Animals > Insects > Hymenoptera)
Projected from a reference pathway through KEGG orthologs, so not all of it need apply to this organism.
Class: Genetic Information Processing > Translation

## Interactions and regulation (reference wiring, genes placed by orthology)
* Cbp80 binds Cbp20 and Upf1.
* Cpsf5 binds Cpsf6.
* cbc binds Pcf11.
* The complex of Fip1 + Cpsf73 + CPSF2 + CPSF1 + Clp binds the complex of Wdr33 + Wdr82 + 114880936 [PPP1C]/114883233 [PPP1C] + Ssu72.
* 114878688 [NXF]/114880288 [NXF]/114880457 [NXF] binds Nxt1.
* Sym binds the complex of CstF50 + CstF64 + su(f).
* Rbp6/Hrb27C/msi binds pAbp.
* eRF1 binds the complex of Upf1 + Upf2 + Upf3.
* The complex of Upf1 + Upf2 + Upf3 binds eRF3.
* eRF3 binds pAbp.
* nonC binds mts group (mts, tws, wdb, Pp2A-29B, 114877349 [PPP2R3], 114877660 [PPP2R5]) and 114879266 [SMG7].
* nonC activates Upf1 by phosphorylation and binding.
* 114879266 [SMG7] binds Smg5 and Upf1.
* Smg5 binds Upf1.
* mts group binds Smg5 and 114879166 [SMG6].
* 114879166 [SMG6] binds Upf1.
* HBS1 binds pelo.

## Genes
* Cbp80 (114877760): nuclear cap-binding protein subunit 1 [K12882]
* Cbp20 (114880698): nuclear cap-binding protein subunit 2 [K12883]
* Upf3 (114874699): regulator of nonsense transcripts 3B [K14328]
* tsu (114871222): RNA-binding protein 8A [K12876]
* mago (114871312): protein mago nashi homolog [K12877]
* btz (114877796): protein CASC3 isoform X1 [K14323]
* 114872960: eukaryotic initiation factor 4A-III [K13025; EC 5.6.2.7]
* Bin1 (114881114): histone deacetylase complex subunit SAP18 [K14324]
* Pnn (114877323): pinin isoform X1 [K13114]
* Acn (114880954): apoptotic chromatin condensation inducer in the nucleus isoform X1 [K12875]
* 114878862: RNA-binding protein with serine-rich domain 1-B-like [K14325]
* Ref1 (114883186): THO complex subunit 4 [K12881]
* Dbp80 (114879845): DEAD-box helicase Dbp80 [K18655; EC 5.6.2.7]
* Gle1 (114876927): nucleoporin GLE1 isoform X1 [K18723]
* 114878688: nuclear RNA export factor 2-like [K14284]
* 114880288: nuclear RNA export factor 1-like [K14284]
* 114880457: nuclear RNA export factor 1-like [K14284]
* Nxt1 (114872580): NTF2-related export protein [K14285]
* Hel25E (114878364): ATP-dependent RNA helicase WM6 isoform X1 [K12812; EC 5.6.2.7]
* Pym (114879538): partner of Y14 and mago [K14294]
* Srrm1 (114871644): serine/arginine repetitive matrix protein 1-like isoform X1 [K13171]
* 114871652: serine/arginine repetitive matrix protein 1-like isoform X1 [K13171]
* 114878850: mRNA-capping enzyme [K13917; EC 2.7.7.50, 3.6.1.74]
* Rnmt (114873444): mRNA cap guanine-N7 methyltransferase isoform X1 [K00565; EC 2.1.1.56]
* 114878841: RNA-binding protein cabeza-like isoform X1 [K13098]
* TBPH (114872191): uncharacterized protein LOC114872191 isoform X1 [K23600]
* Pabp2 (114880343): polyadenylate-binding protein 2-B-like isoform X1 [K14396]
* Cpsf5 (114882732): cleavage and polyadenylation specificity factor subunit 5 [K14397]
* Cpsf6 (114874428): cleavage and polyadenylation specificity factor subunit CG7185 isoform X1 [K14398]
* hrg (114877022): poly(A) polymerase type 3 isoform X1 [K14376; EC 2.7.7.19]
* cbc (114877876): protein CLP1 homolog [K14399; EC 2.7.1.78]
* Pcf11 (114883201): uncharacterized protein LOC114883201 isoform X1 [K14400]
* CPSF1 (114872803): cleavage and polyadenylation specificity factor subunit 1 [K14401]
* CPSF2 (114878471): probable cleavage and polyadenylation specificity factor subunit 2 [K14402]
* Cpsf73 (114879397): cleavage and polyadenylation specificity factor 73 [K14403; EC 3.1.27.-]
* Clp (114874659): cleavage and polyadenylation specificity factor subunit 4 [K14404]
* Fip1 (114877320): pre-mRNA 3'-end-processing factor FIP1 [K14405]
* Wdr33 (114873703): uncharacterized protein LOC114873703 [K15542]
* Wdr82 (114878338): WD repeat-containing protein 82 [K14962]
* 114880936: serine/threonine-protein phosphatase PP1-beta catalytic subunit isoform X1 [K06269; EC 3.1.3.16]
* 114883233: serine/threonine-protein phosphatase alpha-2 isoform [K06269; EC 3.1.3.16]
* Ssu72 (114873706): RNA polymerase II subunit [K15544; EC 3.1.3.16]
* CstF50 (114875793): cleavage stimulation factor subunit 1 [K14406]
* CstF64 (114880264): cleavage stimulation factor subunit 2 isoform X1 [K14407]
* su(f) (114872043): protein suppressor of forked isoform X1 [K14408]
* Sym (114878571): symplekin isoform X1 [K06100]
* Rbp6 (114871951): RNA-binding protein Musashi homolog Rbp6 isoform X1 [K14411]
* Hrb27C (114872736): heterogeneous nuclear ribonucleoprotein 27C-like isoform X1 [K14411]
* msi (114875311): RNA-binding protein Musashi homolog 2 isoform X1 [K14411]
* pAbp (114874914): polyadenylate-binding protein 1-A [K13126]
* eRF1 (114878650): eukaryotic peptide chain release factor subunit 1 isoform X1 [K03265]
* eRF3 (114877740): eukaryotic peptide chain release factor GTP-binding subunit ERF3A [K03267]
* Upf1 (114879215): regulator of nonsense transcripts 1 [K14326; EC 5.6.2.5, 5.6.2.3]
* Upf2 (114872823): regulator of nonsense transcripts 2 [K14327]
* nonC (114875607): serine/threonine-protein kinase SMG1 isoform X1 [K08873; EC 2.7.11.1]
* 114879266: protein SMG7-like [K14409]
* Smg5 (114882759): protein SMG5 isoform X1 [K11125]
* 114879166: telomerase-binding protein EST1A-like isoform X1 [K11124; EC 3.1.-.-]
* mts (114881738): serine/threonine-protein phosphatase 2A catalytic subunit alpha isoform [K04382; EC 3.1.3.16]
* Pp2A-29B (114873065): serine/threonine-protein phosphatase 2A 65 kDa regulatory subunit [K03456]
* tws (114875074): serine/threonine-protein phosphatase 2A 55 kDa regulatory subunit [K04354]
* 114877349: uncharacterized protein LOC114877349 isoform X1 [K11583]
* 114877660: serine/threonine-protein phosphatase 2A 56 kDa regulatory subunit gamma isoform-like isoform X1 [K11584]
* wdb (114882861): serine/threonine-protein phosphatase 2A 56 kDa regulatory subunit epsilon isoform isoform X1 [K11584]
* HBS1 (114878058): HBS1-like protein isoform X1 [K14416]
* pelo (114871752): LOW QUALITY PROTEIN: protein pelota [K06965]
